Cyanoamino acid metabolism - Oceanispirochaeta crateris
KEGG pathway ock00460
Organism: Oceanispirochaeta crateris (Prokaryotes > Bacteria > Spirochaetota > Oceanispirochaeta)
Derived from the reference map by orthology, which does not show that the pathway is active here.
Class: Metabolism > Metabolism of other amino acids

[Reactions]
  L-Asparagine => L-Aspartate. L-Asparagine + H2O <=> L-Aspartate + Ammonia (R00485, EC 3.5.1.1). Catalysed by L-asparaginase: EXM22_00065.
  Dhurrin => (S)-4-Hydroxymandelonitrile. Dhurrin + H2O <=> (S)-4-Hydroxymandelonitrile + beta-D-Glucose (R10035, EC 3.2.1.21). Catalysed by beta-glucosidase: EXM22_12705.
  Prunasin => Mandelonitrile. Prunasin + H2O <=> Mandelonitrile + D-Glucose (R02558, EC 3.2.1.21). Catalysed by beta-glucosidase: EXM22_12705.
  Amygdalin => Prunasin. Prunasin + D-Glucose <=> Amygdalin + H2O (R02985, EC 3.2.1.21). Catalysed by beta-glucosidase: EXM22_12705.
  Lotaustralin => (2R)-2-Hydroxy-2-methylbutanenitrile. Lotaustralin + H2O <=> (2R)-2-Hydroxy-2-methylbutanenitrile + beta-D-Glucose (R10039, EC 3.2.1.21). Catalysed by beta-glucosidase: EXM22_12705.
  Linamarin => Acetone cyanohydrin. Linamarin + H2O <=> Acetone cyanohydrin + beta-D-Glucose (R10040, EC 3.2.1.21). Catalysed by beta-glucosidase: EXM22_12705.
